TRNA-queuosine biosynthesis in Paraburkholderia sprentiae WSM5005

Class: tRNA modification. Proteins placed by automatic annotation (unreviewed entries).

Member: preQ1 synthase (EC 1.7.1.13). Genes: queF (BJG93_10835, A0A1I9YHQ3)
  7-aminomethyl-7-carbaguanine + 2 NADP(+) = 7-cyano-7-carbaguanine + 2 NADPH + 3 H(+) [RHEA:13409]
Member: tRNA-guanosine(34) preQ1 transglycosylase (EC 2.4.2.29). Genes: tgt (BJG93_10510, A0A1I9YHJ4)
  7-aminomethyl-7-carbaguanine + guanosine(34) in tRNA = 7-aminomethyl-7-carbaguanosine(34) in tRNA + guanine [RHEA:24104]
Member: S-adenosylmethionine:tRNA ribosyltransferase-isomerase (EC 2.4.99.17). Genes: queA (BJG93_10505, A0A1I9YHJ3)
  7-aminomethyl-7-carbaguanosine(34) in tRNA + S-adenosyl-L-methionine = epoxyqueuosine(34) in tRNA + adenine + L-methionine + 2 H(+) [RHEA:32155]
Member: epoxyqueuosine reductase (EC 1.17.99.6). Genes: queG (BJG93_16255, A0A1I9YKE0)
  epoxyqueuosine(34) in tRNA + AH2 = queuosine(34) in tRNA + A + H2O [RHEA:32159]
